Inositol phosphate metabolism - Delftia tsuruhatensis
KEGG pathway dts00562
Organism: Delftia tsuruhatensis (Prokaryotes > Bacteria > Betaproteobacteria > Delftia)
Genes are placed on KEGG's reference pathway by orthology. The organism may not use every step.
Class: Metabolism > Carbohydrate metabolism

## Reactions
- 1D-myo-Inositol 3-phosphate => myo-Inositol. 1D-myo-Inositol 3-phosphate + H2O <=> myo-Inositol + Orthophosphate (R01187, EC 3.1.3.25). Catalysed by myo-inositol-1(or 4)-monophosphatase: BI380_12725.
- Inositol 1-phosphate => myo-Inositol. Inositol 1-phosphate + H2O <=> myo-Inositol + Orthophosphate (R01185, EC 3.1.3.25). Catalysed by myo-inositol-1(or 4)-monophosphatase: BI380_12725.
- myo-Inositol <=> 2,4,6/3,5-Pentahydroxycyclohexanone. myo-Inositol + NAD+ <=> 2,4,6/3,5-Pentahydroxycyclohexanone + NADH + H+ (R01183, EC 1.1.1.18). Catalysed by myo-inositol 2-dehydrogenase / D-chiro-inositol 1-dehydrogenase: BI380_08660.
- 2,4,6/3,5-Pentahydroxycyclohexanone <=> 3D-3,5/4-Trihydroxycyclohexane-1,2-dione. 2,4,6/3,5-Pentahydroxycyclohexanone <=> 3D-3,5/4-Trihydroxycyclohexane-1,2-dione + H2O (R02782, EC 4.2.1.44). Catalysed by inosose dehydratase: BI380_08665, BI380_08625.
- 3D-3,5/4-Trihydroxycyclohexane-1,2-dione => 5-Deoxy-D-glucuronate. 3D-3,5/4-Trihydroxycyclohexane-1,2-dione + H2O <=> 5-Deoxy-D-glucuronate (R08603, EC 3.7.1.22). Catalysed by 3D-(3,5/4)-trihydroxycyclohexane-1,2-dione acylhydrolase (decyclizing): BI380_08630.
- 5-Deoxy-D-glucuronate <=> 2-Deoxy-5-keto-D-gluconic acid (R08503, EC 5.3.1.30). Catalysed by 5-deoxy-glucuronate isomerase: BI380_19775.
- 2-Deoxy-5-keto-D-gluconic acid => 2-Deoxy-5-keto-D-gluconic acid 6-phosphate. 2-Deoxy-5-keto-D-gluconic acid + ATP <=> 2-Deoxy-5-keto-D-gluconic acid 6-phosphate + ADP (R05661, EC 2.7.1.92). Catalysed by 5-dehydro-2-deoxygluconokinase: BI380_19770.
- 3-Oxopropanoate => Acetyl-CoA. 3-Oxopropanoate + CoA + NAD+ <=> Acetyl-CoA + CO2 + NADH + H+ (R00705, EC 1.2.1.18, 1.2.1.27). Catalysed by malonate-semialdehyde dehydrogenase (acetylating) / methylmalonate-semialdehyde dehydrogenase: BI380_19795, BI380_04625.
- 3-Oxopropanoate => Acetyl-CoA. 3-Oxopropanoate + CoA + NADP+ <=> Acetyl-CoA + CO2 + NADPH + H+ (R00706, EC 1.2.1.18). Catalysed by malonate-semialdehyde dehydrogenase (acetylating) / methylmalonate-semialdehyde dehydrogenase: BI380_19795, BI380_04625.
- Glycerone phosphate => D-Glyceraldehyde 3-phosphate. D-Glyceraldehyde 3-phosphate <=> Glycerone phosphate (R01015, EC 5.3.1.1). Catalysed by triosephosphate isomerase (TIM): BI380_29355.
- myo-Inositol 4-phosphate => myo-Inositol. myo-Inositol 4-phosphate + H2O <=> myo-Inositol + Orthophosphate (R01186, EC 3.1.3.25). Catalysed by myo-inositol-1(or 4)-monophosphatase: BI380_12725.
- 1D-chiro-Inositol <=> 1-Keto-D-chiro-inositol. 1D-chiro-Inositol + NAD+ <=> 1-Keto-D-chiro-inositol + NADH + H+ (R09951, EC 1.1.1.369). Catalysed by myo-inositol 2-dehydrogenase / D-chiro-inositol 1-dehydrogenase: BI380_08660.
- 1-Keto-D-chiro-inositol <=> 2,4,6/3,5-Pentahydroxycyclohexanone (R09952, EC 5.3.99.11). Catalysed by 2-keto-myo-inositol isomerase: BI380_08655.
